7-cyano-7-deazaguanine biosynthesis in Vibrio aquimaris

Class: Purine metabolism. Proteins placed by automatic annotation (unreviewed entries).

Member: 6-carboxytetrahydropterin synthase (EC 4.1.2.50). Genes: queD (FIV01_08655, A0A5P9CL96)
  7,8-dihydroneopterin 3'-triphosphate + H2O = 6-carboxy-5,6,7,8-tetrahydropterin + triphosphate + acetaldehyde + 2 H(+) [RHEA:27966]
Member: 7-carboxy-7-deazaguanine synthase (EC 4.3.99.3). Genes: queE (FIV01_07000, A0A5P9CIT2)
  6-carboxy-5,6,7,8-tetrahydropterin + H(+) = 7-carboxy-7-carbaguanine + NH4(+) [RHEA:27974]
Member: 7-cyano-7-deazaguanine synthase (EC 6.3.4.20). Genes: queC (FIV01_07005, A0A5P9CJI4)
  7-carboxy-7-carbaguanine + NH4(+) + 2 ATP = 7-cyano-7-carbaguanine + 2 AMP + 2 diphosphate + 2 H(+) [RHEA:27982]
